# RNA processing > organelle machinery > ribonuclease activities > endoribonuclease (CSP41)

Organism: Musa acuminata
Source: MapMan bin assignment (PLAZA 5.0)

Genes assigned to this bin (2):
- Ma04_g00400
- Ma08_g06120

Identifier: 16.11.1.5
Parent bin: RNA processing > organelle machinery > ribonuclease activities
